# Phytohormone action > strigolactone > perception and signal transduction > signal transducer (MAX2)

Organism: Citrus clementina
Source: MapMan bin assignment (PLAZA 5.0)

Genes assigned to this bin (3):
- LOC18051234 (F-box/LRR-repeat MAX2 homolog A)
- Ciclev10026180m.g
- LOC18051946 (F-box protein MAX2)

Identifier: 11.9.2.2
Parent bin: Phytohormone action > strigolactone > perception and signal transduction
